Vitamin B6 metabolism - Gloeomargarita lithophora
KEGG pathway glt00750
Organism: Gloeomargarita lithophora (Prokaryotes > Bacteria > Cyanobacteriota > Gloeomargarita)
Derived from the reference map by orthology, which does not show that the pathway is active here.
Class: Metabolism > Metabolism of cofactors and vitamins

## Reactions
* 3-Amino-2-oxopropyl phosphate => Pyridoxine phosphate. 3-Amino-2-oxopropyl phosphate + 1-Deoxy-D-xylulose 5-phosphate <=> Pyridoxine phosphate + Orthophosphate + 2 H2O (R05838, EC 2.6.99.2). Catalysed by pyridoxine 5-phosphate synthase: pdxJ (GlitD10_1809).
* Pyridoxine phosphate => Pyridoxal phosphate. Pyridoxine phosphate + Oxygen <=> Hydrogen peroxide + Pyridoxal phosphate (R00278, EC 1.4.3.5). Catalysed by pyridoxamine 5'-phosphate oxidase: GlitD10_1035, GlitD10_1414.
* O-Phospho-4-hydroxy-L-threonine => 4-Hydroxy-L-threonine. O-Phospho-4-hydroxy-L-threonine + H2O <=> 4-Hydroxy-L-threonine + Orthophosphate (R05086, EC 4.2.3.1). Catalysed by threonine synthase: thrC-1 (GlitD10_1305), thrC-2 (GlitD10_2577).
* Pyridoxine <=> Pyridoxal. Pyridoxine + Oxygen <=> Pyridoxal + Hydrogen peroxide (R01711, EC 1.4.3.5). Catalysed by pyridoxamine 5'-phosphate oxidase: GlitD10_1035, GlitD10_1414.
* Pyridoxamine phosphate => Pyridoxal phosphate. Pyridoxamine phosphate + H2O + Oxygen <=> Pyridoxal phosphate + Ammonia + Hydrogen peroxide (R00277, EC 1.4.3.5). Catalysed by pyridoxamine 5'-phosphate oxidase: GlitD10_1035, GlitD10_1414.
* Pyridoxamine <=> Pyridoxal. Pyridoxamine + H2O + Oxygen <=> Pyridoxal + Ammonia + Hydrogen peroxide (R01710, EC 1.4.3.5). Catalysed by pyridoxamine 5'-phosphate oxidase: GlitD10_1035, GlitD10_1414.
